Protoporphyrin-IX biosynthesis in Schizophyllum amplum

Class: Porphyrin-containing compound metabolism. Proteins placed by automatic annotation (unreviewed entries).

Sub-pathway: 5-aminolevulinate from glycine
Step 1 of 1: 5-aminolevulinate synthase (EC 2.3.1.37). Genes: BD626DRAFT_393714 (A0A550CUC0)
  succinyl-CoA + glycine + H(+) = 5-aminolevulinate + CO2 + CoA [RHEA:12921]

Sub-pathway: coproporphyrinogen-III from 5-aminolevulinate
Step 1 of 4: porphobilinogen synthase (EC 4.2.1.24). Genes: BD626DRAFT_448223 (A0A550CYW9)
  2 5-aminolevulinate = porphobilinogen + 2 H2O + H(+) [RHEA:24064]
Step 4 of 4: uroporphyrinogen decarboxylase (EC 4.1.1.37). Genes: BD626DRAFT_116691 (A0A550CUK7)
  uroporphyrinogen III + 4 H(+) = coproporphyrinogen III + 4 CO2 [RHEA:19865]
  uroporphyrinogen I + 4 H(+) = coproporphyrinogen I + 4 CO2 [RHEA:31239]

Sub-pathway: protoporphyrin-IX from protoporphyrinogen-IX
Step 1 of 1: protoporphyrinogen oxidase (EC 1.3.3.4). Genes: BD626DRAFT_631469 (A0A550CAL1)
  protoporphyrinogen IX + 3 O2 = protoporphyrin IX + 3 H2O2 [RHEA:25576]

Not placed at a step:
Other members. Genes: BD626DRAFT_454290 (A0A550CKZ5), BD626DRAFT_190981 (A0A550CLK8), BD626DRAFT_394342 (A0A550CUJ2)
